A KEGG organism pathway
Organism: Ketogulonicigenium vulgare Y25 (Prokaryotes > Bacteria > Alphaproteobacteria > Ketogulonicigenium)
Genes are placed on KEGG's reference pathway by orthology. The organism may not use every step.

[Genes]
  EIO_1166: serine acetyltransferase [K00640; EC 2.3.1.30]
  EIO_1086: exoV domain-containing protein [K13665]

The pathway described above: Exopolysaccharide biosynthesis - Ketogulonicigenium vulgare Y25
KEGG pathway kvu00543
Class: Metabolism > Glycan biosynthesis and metabolism
